Organism: Mus musculus
Source: Rat Genome Database disease ontology annotations
Further genes annotated only to more specific terms: 10876
Evidence codes: ISO sequence orthology

Genes annotated directly (1):
- Cga (glycoprotein hormones, alpha subunit): ISO from CTD PMID:20146381

Disease: uterine disease
A female reproductive system disease that is located in the uterus.
Identifier: DOID:345
Synonyms: uterine diseases
Parent terms: is a female reproductive system disease
Child terms with annotated genes: McKusick-Kaufman syndrome (1); endometritis (6); endometrial disease (8150); adhesions of uterus (2); cervix disease (6269); endometriosis of uterus (4); placenta disease (203); Uterine Neoplasms (10825); Uterine Prolapse (2); Progesterone Resistance (1); Uterine Hemorrhage (13)
